DNA replication in Patiriisocius marinistellae

Class: Genetic information processing. Proteins placed by automatic annotation (unreviewed entries).

Other members. Genes: ULMS_06450 (A0A5J4FSK7)
